A KEGG organism pathway
Organism: Corynebacterium falsenii (Prokaryotes > Bacteria > Actinomycetota > Corynebacterium)
Genes are placed on KEGG's reference pathway by orthology. The organism may not use every step.

## Reaction sequence 1 (genes listed for only part of it)
Step 1: L-Glutamate => L-Glutamyl-tRNA(Glu). tRNA(Glu) + L-Glutamate + ATP <=> L-Glutamyl-tRNA(Glu) + Diphosphate + AMP (R05578, EC 6.1.1.17). Catalysed by glutamyl-tRNA synthetase: CFAL_06900, CFAL_11335.
Step 2: L-Glutamyl-tRNA(Glu) => (S)-4-Amino-5-oxopentanoate. Reaction R04109. No gene is listed for this step.
Step 3: (S)-4-Amino-5-oxopentanoate => 5-Aminolevulinate. 5-Aminolevulinate <=> (S)-4-Amino-5-oxopentanoate (R02272, EC 5.4.3.8). Catalysed by glutamate-1-semialdehyde 2,1-aminomutase: CFAL_10545.
Step 4: 5-Aminolevulinate => Porphobilinogen. 2 5-Aminolevulinate <=> Porphobilinogen + 2 H2O (R00036, EC 4.2.1.24). Catalysed by porphobilinogen synthase: CFAL_10570.
Step 5: Porphobilinogen => Hydroxymethylbilane. Reaction R00084. No gene is listed for this step.
Step 6: Hydroxymethylbilane => Uroporphyrinogen III. Hydroxymethylbilane <=> Uroporphyrinogen III + H2O (R03165, EC 4.2.1.75). Catalysed by uroporphyrinogen III methyltransferase / synthase: CFAL_10575.
Step 7: Uroporphyrinogen III => Coproporphyrinogen III. Uroporphyrinogen III <=> Coproporphyrinogen III + 4 CO2 (R03197, EC 4.1.1.37). Catalysed by uroporphyrinogen decarboxylase: CFAL_06025.
Step 8: Coproporphyrinogen III => Protoporphyrinogen IX. Reaction R03220 or R06895. No gene is listed for this step.
Step 9: Protoporphyrinogen IX => Protoporphyrin. Protoporphyrinogen IX + 3 Oxygen <=> Protoporphyrin + 3 Hydrogen peroxide (R03222, EC 1.3.3.4). Catalysed by protoporphyrinogen/coproporphyrinogen III oxidase: CFAL_06020.
Step 10: Protoporphyrin => Heme. Protoporphyrin + Fe2+ <=> Heme + 2 H+ (R00310, EC 4.98.1.1). Catalysed by protoporphyrin/coproporphyrin ferrochelatase: CFAL_11170.

## Reaction sequence 2 (genes listed for only part of it)
Step 1: L-Glutamyl-tRNA(Glu) => (S)-4-Amino-5-oxopentanoate. Reaction R04109. No gene is listed for this step.
Step 2: (S)-4-Amino-5-oxopentanoate => 5-Aminolevulinate. Reaction R02272 (CFAL_10545), as in step 3 of reaction sequence 1.
Step 3: 5-Aminolevulinate => Porphobilinogen. Reaction R00036 (CFAL_10570), as in step 4 of reaction sequence 1.
Step 4: Porphobilinogen => Hydroxymethylbilane. Reaction R00084. No gene is listed for this step.
Step 5: Hydroxymethylbilane => Uroporphyrinogen III. Reaction R03165 (CFAL_10575), as in step 6 of reaction sequence 1.
Step 6: Uroporphyrinogen III => Coproporphyrinogen III. Reaction R03197 (CFAL_06025), as in step 7 of reaction sequence 1.
Step 7: Coproporphyrinogen III => Coproporphyrin III. Coproporphyrinogen III + 3 Oxygen <=> Coproporphyrin III + 3 Hydrogen peroxide (R04178, EC 1.3.3.15). Catalysed by protoporphyrinogen/coproporphyrinogen III oxidase: CFAL_06020.
Step 8: Coproporphyrin III => Fe-coproporphyrin III. Fe-coproporphyrin III + 2 H+ <=> Coproporphyrin III + Fe2+ (R11329, EC 4.99.1.9). Catalysed by protoporphyrin/coproporphyrin ferrochelatase: CFAL_11170.
Step 9: Fe-coproporphyrin III => Heme. Fe-coproporphyrin III + 2 Hydrogen peroxide <=> Heme + 2 CO2 + 4 H2O (R11522, EC 1.3.98.5). Catalysed by hydrogen peroxide-dependent heme synthase: CFAL_06015.

## Further reactions
Uroporphyrinogen III => Precorrin 2. 2 S-Adenosyl-L-methionine + Uroporphyrinogen III <=> 2 S-Adenosyl-L-homocysteine + Precorrin 2 (R03194, EC 2.1.1.107). Catalysed by uroporphyrin-III C-methyltransferase: CFAL_06410; uroporphyrinogen III methyltransferase / synthase: CFAL_10575.
Dimethylbenzimidazole => N1-(5-Phospho-alpha-D-ribosyl)-5,6-dimethylbenzimidazole. Nicotinate D-ribonucleotide + Dimethylbenzimidazole <=> Nicotinate + N1-(5-Phospho-alpha-D-ribosyl)-5,6-dimethylbenzimidazole + H+ (R04148, EC 2.4.2.21). Catalysed by nicotinate-nucleotide--dimethylbenzimidazole phosphoribosyltransferase: CFAL_04205.
N1-(5-Phospho-alpha-D-ribosyl)-5,6-dimethylbenzimidazole => alpha-Ribazole. N1-(5-Phospho-alpha-D-ribosyl)-5,6-dimethylbenzimidazole + H2O <=> alpha-Ribazole + Orthophosphate (R04594, EC 3.1.3.73). Catalysed by alpha-ribazole phosphatase: CFAL_04055.
Uroporphyrinogen I => Coproporphyrinogen I. Uroporphyrinogen I <=> Coproporphyrinogen I + 4 CO2 (R04972, EC 4.1.1.37). Catalysed by uroporphyrinogen decarboxylase: CFAL_06025.
Fe2+ => Fe3+. Oxygen + 4 Fe2+ + 4 H+ <=> 4 Fe3+ + 2 H2O (R00078, EC 1.16.3.1). Catalysed by multicopper oxidase: CFAL_03910, CFAL_07810.
Heme => Heme O. Heme + H2O + trans,trans-Farnesyl diphosphate <=> Heme O + Diphosphate (R07411, EC 2.5.1.141). Catalysed by heme o synthase: CFAL_05570.
Heme O => Heme A. Heme O + H2O + 2 Acceptor <=> Heme A + 2 Reduced acceptor (R07412, EC 1.17.99.9). Catalysed by heme a synthase: CFAL_05565.

The pathway described above: Porphyrin metabolism - Corynebacterium falsenii
KEGG pathway cfn00860
Class: Metabolism > Metabolism of cofactors and vitamins
